arsenate reduction (respiratory)

Organism: Zea mays Ky21
Source: MaizeGDB_E2P2_Ky21 E2P2 pathway table (computationally predicted pathway/genome database)

Identifier: PWY-4601
Pathway class: Anaerobic Respiration
Expected taxonomic range: Bacteria

Steps:
1. arsenous acid + an oxidized electron carrier + H2O <=> arsenate + a reduced two electron carrier + 2 H+ (EC 1.20.99.1; 1.20.99.1-RXN)
   enzyme: arsenate reductase (donor), encoded by Zm00031ab026940, Zm00031ab026960, Zm00031ab409520

Genes (3): Zm00031ab026940, Zm00031ab026960, Zm00031ab409520
